Arginine and proline metabolism in Campylobacter concisus UNSWCD
Subsystem of AGORA2 Campylobacter concisus UNSWCD, a genome-scale metabolic model of Campylobacter concisus UNSWCD, version 2.01. It holds 17 reactions and 23 genes.

1. 1-Pyrroline-4-hydroxy-2-carboxylate aminohydrolase (decyclizing) (1P4H2CBXLAH), EC 3.5.4.22
   1-Pyrroline-4-hydroxy-2-carboxylate + H2O + H+ <-> 2,5-Dioxopentanoate + Ammonium  (cytosol)
   Genes: UNSWCD_RS00670

2. 5-deoxyadenosine nuclosidase (5DOAN)
   5-Deoxyadenosine + H2O -> 5-deoxyribose + Adenine  (cytosol)

3. N-acetylornithine carbamoyltransferase (ACOCT), EC 2.1.3.9
   N(2)-acetyl-L-ornithine + Carbamoyl phosphate -> N-Acetyl-L-citrulline + phosphate  (cytosol)
   Genes: UNSWCD_RS06125 or WP_002941570.1

4. amidase (AMID), EC 3.5.1.4
   4-Guanidinobutanamide + H2O -> 4-Guanidinobutanoate + Ammonium  (cytosol)
   Genes: UNSWCD_RS04255 or UNSWCD_RS03780

5. L-Arginine:glycine amidinotransferase (ARGAMDTR)
   4-Aminobutanoate + L-arginine <-> 4-Guanidinobutanoate + Ornithine  (cytosol)
   Genes: WP_002939647.1 or UNSWCD_RS02600

6. amidase (AMID2), EC 3.5.1.4
   H2O + 2-Phenylacetamide -> Ammonium + phenylacetate  (cytosol)
   Genes: UNSWCD_RS03780 or UNSWCD_RS04255

7. amidase (AMID4), EC 3.5.1.4
   Acetamide + H2O -> Acetate + Ammonium  (cytosol)
   Genes: UNSWCD_RS04255 or UNSWCD_RS03780

8. amidase (AMID5), EC 3.5.1.4
   Acrylamide + H2O -> acrylate + Ammonium  (cytosol)
   Genes: UNSWCD_RS04255 or UNSWCD_RS03780

9. arginine decarboxylase (ARGDC), EC 4.1.1.19
   L-arginine + H+ -> agmatinium(2+) + CO2  (cytosol)
   Genes: WP_002940876.1 or UNSWCD_RS04855

10. Agmantine deiminase (AGMD), EC 3.5.3.12
   agmatinium(2+) + H2O -> N-Carbamoylputrescine + Ammonium  (cytosol)
   Genes: UNSWCD_RS03790 or WP_002940334.1

11. Creatinine iminohydrolase (CRTNIH)
   creatinine + H2O + H+ <-> N-Methylhydantoin + Ammonium  (cytosol)
   Genes: UNSWCD_RS08630 or WP_002941038.1 or UNSWCD_RS05365

12. L-Erythro-4-Hydroxyglutamate:2-Oxoglutarate Aminotransferase (EHGLAT), EC 2.6.1.1
   2-Oxoglutarate + erythro-4-hydroxy-L-glutamate(1-) -> 4-hydroxy-2-oxoglutarate(2-) + L-glutamate  (cytosol)
   Genes: UNSWCD_RS07760 or WP_002940872.1 or WP_004318025.1 or UNSWCD_RS04860 or UNSWCD_RS01395

13. gamma-glutamyl-gamma aminobutyric acid dehydrogenase (GGGABADr), EC 1.2.1.-
   gamma-glutamyl-gamma-butyraldehyde + H2O + NADP+ <-> gamma-glutamyl-gamma aminobutyric acid + 2 H+ + NADPH  (cytosol)
   Genes: UNSWCD_RS02375 or WP_002939724.1

14. Gamma-glutamyl-gamma aminobutyric acid dehydrogenase, NAD (GGGABARr), EC 1.2.1.-
   gamma-glutamyl-gamma-butyraldehyde + H2O + NAD+ <-> gamma-glutamyl-gamma aminobutyric acid + 2 H+ + NADH  (cytosol)
   Genes: WP_002939724.1 or UNSWCD_RS02375

15. Glutathionylspermidine synthetase (GSPMDS), EC 6.3.1.8
   ATP + Reduced glutathione + Spermidine -> ADP + Glutathionylspermidine + H+ + phosphate  (cytosol)
   Genes: WP_004317975.1

16. Spermidine:putrescine 4-aminobutyltransferase (PSCNABT)
   Putrescine + Spermidine <-> trimethylenediaminium + Homospermidine  (cytosol)
   Genes: WP_002940389.1

17. urease (UREA), EC 3.5.1.5
   H2O + 2 H+ + Urea -> CO2 + 2 Ammonium  (cytosol)
   Genes: UNSWCD_RS03780